A KEGG organism pathway
Organism: Bos mutus (wild yak) (Eukaryotes > Animals > Mammals > Artiodactyla)
The steps and any description are KEGG's general ones. This genome's genes are matched to them by orthology.

## Interactions and regulation (reference wiring, genes placed by orthology)
Key: -> activation, -| inhibition, => induced expression, =| repressed expression, --- binding, -+- dissociation, ..> indirect effect, -/- lost interaction, ... state change.
Prostaglandin E2 -> PTGER2/PTGER4
PTGER2/PTGER4 -> 102266153 [GNAS]/102286123 [GNAS]
102266153 [GNAS]/102286123 [GNAS] -> ADCY1 group (ADCY1, ADCY2, ADCY3, ADCY4, ADCY5, ADCY6, ADCY7, ADCY8, ADCY9)
ADCY1 group -> 3',5'-Cyclic AMP
3',5'-Cyclic AMP -> PRKACB/PRKACA
PRKACB/PRKACA -> TRPV1 (phosphorylation)
PRKACB/PRKACA -> TRPV4 (indirect effect)
PRKACB/PRKACA -| TRPM8 (indirect effect)
Serotonin -> HTR2B/HTR2C/HTR2A
HTR2B/HTR2C/HTR2A -> GNAQ
GNAQ -> PLA2G4A group (PLA2G4A, PLA2G4B, PLA2G4E, PLA2G4D, PLA2G4F, PLA2G6); PLCB4 group (PLCB4, PLCB1, PLCB3, PLCB2)
PLA2G4A group -> Arachidonate
PLCB4 group -> D-myo-Inositol 1,4,5-trisphosphate; Diacylglycerol
D-myo-Inositol 1,4,5-trisphosphate -> ITPR1/ITPR2/ITPR3
Diacylglycerol -> PRKCE
PRKCE -> PPP1CB/PPP1CA/PPP1CC; TRPV1
PRKCE -> TRPA1 (phosphorylation)
PPP1CB/PPP1CA/PPP1CC -| TRPM8 (dephosphorylation)
KNG1 -> BDKRB2
BDKRB2 -> GNAQ
PLA2G4A group -> Arachidonate/(5Z,7E,9E,14Z,17Z)-Icosapentaenoate; Lysophospholipid
Arachidonate/(5Z,7E,9E,14Z,17Z)-Icosapentaenoate -| TRPM8
Lysophospholipid -> TRPM8
5,6-EET/8,9-EET -> TRPV4
F2RL1 -> GNAQ
Diacylglycerol -> PRKCA group (PRKCA, PRKCB, PRKCG, PRKCD, PRKCE, PRKCH, PRKCQ)
PRKCA group -> TRPV4 (phosphorylation)
Histamine -> HRH1
HRH1 -> GNAQ
ATP -> P2RY2
P2RY2 -> GNAQ
Calcium cation -> PRKCE; TRPA1
12(S)-HPETE -> TRPV1
H+ -> TRPV1; ASIC1 group (ASIC1, ASIC2, ASIC3, ASIC5)
Calcium cation -> TRPV1; CALM2 group (CALM2, CALML3, CALM1, CALM3, CALML4, CALML6, 102266295 [CALM], 102271961 [CALM], 102280361 [CALM], 102287375 [CALM])
CALM2 group -> CAMK2A group (CAMK2A, CAMK2G, CAMK2D, CAMK2B)
CAMK2A group -> TRPV1 (phosphorylation)
Capsaicin -> TRPV1
12(S)-HPETE/15(S)-HPETE/5(S)-HETE -> TRPV1
Phorbol -> TRPV4
IL1B -> IL1R1/IL1RAP
IL1R1/IL1RAP -> MAP2K3/MAP2K6 (indirect effect)
MAP2K3/MAP2K6 -> MAPK13 group (MAPK13, MAPK14, MAPK12, MAPK11, MAPK9, MAPK10, MAPK8)
MAPK13 group -> TRPV1 (indirect effect)
Resiniferatoxin -> TRPV1
N-Arachidonyldopamine -> TRPV1
Anandamide -> TRPV1
Ethanol -> TRPV1
IGF1 -> TRPV2
(-)-Menthol -> TRPM8
Icilin -> TRPM8
1,8-Cineole -> TRPM8
Cinnamaldehyde -> TRPA1
Allyl isothiocyanate -> TRPA1
Allicin -> TRPA1
NGF -> NTRK1
NTRK1 -> PLCG1/PLCG2; PIK3CD group (PIK3CD, PIK3CA, PIK3CB, PIK3R1, PIK3R3, PIK3R2)
PIK3CD group -> PRKCD
PRKCD -> SRC
SRC -> TRPV1 (phosphorylation)
TRPV1 -> TRPV1 (indirect effect)
PLCG1/PLCG2 -> Diacylglycerol; D-myo-Inositol 1,4,5-trisphosphate
PRKCE -> TRPV1 (phosphorylation)
(+)-Camphor/(-)-Camphor -> TRPV3
2-Aminoethyl diphenylborinate -> TRPV3
Icilin -> TRPA1

## Genes
TRPV1 (102264336): transient receptor potential cation channel subfamily V member 1 [K05222]
NTRK1 (102264869): high affinity nerve growth factor receptor isoform X1 [K03176; EC 2.7.10.1]
PLCB4 (102264989): 1-phosphatidylinositol 4,5-bisphosphate phosphodiesterase beta-4 isoform X1 [K05858; EC 3.1.4.11]
PLCG1 (102265099): 1-phosphatidylinositol 4,5-bisphosphate phosphodiesterase gamma-1 isoform X1 [K01116; EC 3.1.4.11]
ADCY6 (102265325): adenylate cyclase type 6 isoform X1 [K08046; EC 4.6.1.1]
ASIC3 (102265658): acid-sensing ion channel 3 [K04830]
PRKCG (102265831): protein kinase C gamma type [K19663; EC 2.7.11.13]
102266046: cytochrome P450 2C31 [K07413; EC 1.14.14.1]
102266153: guanine nucleotide-binding protein G(s) subunit alpha isoforms XLas [K04632]
102266295: calmodulin [K02183]
102266325: cytochrome P450 family 2 subfamily C [K07413; EC 1.14.14.1]
ASIC1 (102266645): acid-sensing ion channel 1 isoform X1 [K04829]
PPP1CB (102266876): serine/threonine-protein phosphatase PP1-beta catalytic subunit [K06269; EC 3.1.3.16]
PIK3R1 (102266922): phosphatidylinositol 3-kinase regulatory subunit alpha isoform X1 [K02649]
PRKCE (102266941): protein kinase C epsilon type isoform X1 [K18050; EC 2.7.11.13]
MAPK9 (102266960): mitogen-activated protein kinase 9 isoform X1 [K04440; EC 2.7.11.24]
ADCY7 (102266966): adenylate cyclase type 7 isoform X1 [K08047; EC 4.6.1.1]
ADCY1 (102267116): adenylate cyclase type 1 [K08041; EC 4.6.1.1]
102267400: cytochrome P450 family 2 subfamily J [K07418; EC 1.14.14.1, 1.14.14.73, 1.14.14.74, 1.14.14.75]
MAP2K3 (102267773): dual specificity mitogen-activated protein kinase kinase 3 [K04432; EC 2.7.12.2]
CALM2 (102268061): calmodulin-2 isoform X2 [K02183]
102268504: cytochrome P450 4A11-like [K07425; EC 1.14.14.80]
HTR2B (102268648): 5-hydroxytryptamine receptor 2B [K04157]
ITPR2 (102269013): inositol 1,4,5-trisphosphate-gated calcium channel ITPR2 isoform X1 [K04959]
ITPR1 (102269088): inositol 1,4,5-trisphosphate-gated calcium channel ITPR1 isoform X1 [K04958]
PRKACB (102269124): cAMP-dependent protein kinase catalytic subunit beta isoform X1 [K04345; EC 2.7.11.11]
TRPA1 (102269213): transient receptor potential cation channel subfamily A member 1 [K04984]
PTGER4 (102269417): prostaglandin E2 receptor EP4 subtype [K04261]
CALML3 (102269657): calmodulin-like protein 3 [K02183]
KNG1 (102270660): kininogen-1 isoform X2 [K03898]
PPP1CA (102270793): serine/threonine-protein phosphatase PP1-alpha catalytic subunit [K06269; EC 3.1.3.16]
MAPK13 (102271030): mitogen-activated protein kinase 13 isoform X1 [K04441; EC 2.7.11.24]
ITPR3 (102271039): inositol 1,4,5-trisphosphate-gated calcium channel ITPR3 [K04960]
IL1R1 (102271047): interleukin-1 receptor type 1 [K04386]
MAPK14 (102271320): mitogen-activated protein kinase 14 isoform X1 [K04441; EC 2.7.11.24]
CAMK2A (102271451): calcium/calmodulin-dependent protein kinase type II subunit alpha [K04515; EC 2.7.11.17]
PLA2G4A (102271639): cytosolic phospholipase A2 [K16342; EC 3.1.1.4]
F2RL1 (102271773): proteinase-activated receptor 2 [K04234]
102271961: calmodulin-2/4-like [K02183]
IGF1 (102272009): insulin-like growth factor 1 isoform X3 [K05459]
MAPK10 (102272421): mitogen-activated protein kinase 10 [K04440; EC 2.7.11.24]
TRPV4 (102272539): LOW QUALITY PROTEIN: transient receptor potential cation channel subfamily V member 4 [K04973]
MAP2K6 (102272962): dual specificity mitogen-activated protein kinase kinase 6 isoform X3 [K04433; EC 2.7.12.2]
ADCY8 (102272964): adenylate cyclase type 8 isoform X1 [K08048; EC 4.6.1.1]
HRH1 (102273043): histamine H1 receptor [K04149]
PLCB1 (102273347): 1-phosphatidylinositol 4,5-bisphosphate phosphodiesterase beta-1 isoform X1 [K05858; EC 3.1.4.11]
PRKCQ (102273710): protein kinase C theta type [K18052; EC 2.7.11.13]
PRKCD (102273901): protein kinase C delta type isoform X1 [K06068; EC 2.7.11.13]
PRKCB (102274116): protein kinase C beta type isoform X1 [K19662; EC 2.7.11.13]
ADCY2 (102274117): adenylate cyclase type 2 [K08042; EC 4.6.1.1]
PIK3CD (102274461): phosphatidylinositol 4,5-bisphosphate 3-kinase catalytic subunit delta isoform isoform X1 [K00922; EC 2.7.1.153]
PIK3CA (102274553): phosphatidylinositol 4,5-bisphosphate 3-kinase catalytic subunit alpha isoform [K00922; EC 2.7.1.153]
PPP1CC (102275429): serine/threonine-protein phosphatase PP1-gamma catalytic subunit [K06269; EC 3.1.3.16]
TRPV2 (102276029): transient receptor potential cation channel subfamily V member 2 [K04971]
PLCB3 (102276260): 1-phosphatidylinositol 4,5-bisphosphate phosphodiesterase beta-3 isoform X1 [K05858; EC 3.1.4.11]
ADCY5 (102276460): adenylate cyclase type 5 [K08045; EC 4.6.1.1]
PIK3CB (102277548): phosphatidylinositol 4,5-bisphosphate 3-kinase catalytic subunit beta isoform [K00922; EC 2.7.1.153]
HTR2C (102277836): 5-hydroxytryptamine receptor 2C [K04157]
MAPK8 (102277976): mitogen-activated protein kinase 8 isoform X1 [K04440; EC 2.7.11.24]
PRKCA (102278724): protein kinase C alpha type isoform X1 [K02677; EC 2.7.11.13]
PLCB2 (102278948): LOW QUALITY PROTEIN: 1-phosphatidylinositol 4,5-bisphosphate phosphodiesterase beta-2 [K05858; EC 3.1.4.11]
TRPM8 (102279011): transient receptor potential cation channel subfamily M member 8 isoform X1 [K04983]
CAMK2G (102279381): calcium/calmodulin-dependent protein kinase type II subunit gamma isoform X1 [K04515; EC 2.7.11.17]
102279546: cytochrome P450 family 2 subfamily J [K07418; EC 1.14.14.1, 1.14.14.73, 1.14.14.74, 1.14.14.75]
102279786: cytochrome P450 2C19 [K07413; EC 1.14.14.1]
CAMK2D (102280002): calcium/calmodulin-dependent protein kinase type II subunit delta isoform X1 [K04515; EC 2.7.11.17]
TRPV3 (102280165): transient receptor potential cation channel subfamily V member 3 isoform X1 [K04972]
PIK3R3 (102280296): phosphatidylinositol 3-kinase regulatory subunit gamma isoform X1 [K02649]
102280361: calmodulin-alpha [K02183]
BDKRB2 (102280425): B2 bradykinin receptor [K03916]
102280731: cytochrome P450 2C42 [K07413; EC 1.14.14.1]
P2RY2 (102280855): P2Y purinoceptor 2 [K04269]
CALM1 (102281667): calmodulin-1 isoform X1 [K02183]
PRKACA (102281757): LOW QUALITY PROTEIN: cAMP-dependent protein kinase catalytic subunit alpha [K04345; EC 2.7.11.11]
CAMK2B (102281822): calcium/calmodulin-dependent protein kinase type II subunit beta isoform X1 [K04515; EC 2.7.11.17]
PLA2G4B (102282019): cytosolic phospholipase A2 beta isoform X1 [K16342; EC 3.1.1.4]
CALM3 (102282476): calmodulin-3 [K02183]
PLA2G4E (102282579): cytosolic phospholipase A2 epsilon [K16342; EC 3.1.1.4]
102282716: cytochrome P450 2C23-like [K07413; EC 1.14.14.1]
ADCY3 (102282732): adenylate cyclase type 3 [K08043; EC 4.6.1.1]
PLA2G4D (102282862): cytosolic phospholipase A2 delta [K16342; EC 3.1.1.4]
IL1B (102282890): interleukin-1 beta [K04519]
PLA2G4F (102283142): cytosolic phospholipase A2 zeta [K16342; EC 3.1.1.4]
ASIC2 (102283391): acid-sensing ion channel 2 isoform X1 [K04828]
102283844: cytochrome P450 2J2 [K07418; EC 1.14.14.1, 1.14.14.73, 1.14.14.74, 1.14.14.75]
102284389: cytochrome P450 2J2 [K07418; EC 1.14.14.1, 1.14.14.73, 1.14.14.74, 1.14.14.75]
CALML4 (102284406): calmodulin-like protein 4 [K02183]
HTR2A (102284420): 5-hydroxytryptamine receptor 2A [K04157]
SRC (102284506): proto-oncogene tyrosine-protein kinase Src [K05704; EC 2.7.10.2]
ALOX12 (102284543): polyunsaturated fatty acid lipoxygenase ALOX12 [K00458; EC 1.13.11.31]
ASIC5 (102284774): acid-sensing ion channel 5 [K04832]
PLCG2 (102285300): 1-phosphatidylinositol 4,5-bisphosphate phosphodiesterase gamma-2 [K05859; EC 3.1.4.11]
102285373: arachidonate 12-lipoxygenase, epidermal-type-like [K00458; EC 1.13.11.31]
PLA2G6 (102285524): 85/88 kDa calcium-independent phospholipase A2 isoform X1 [K16343; EC 3.1.1.4]
IL1RAP (102285629): interleukin-1 receptor accessory protein isoform X2 [K04723]
ADCY9 (102285642): adenylate cyclase type 9 isoform X1 [K08049; EC 4.6.1.1]
102285833: cytochrome P450 2C9 [K07413; EC 1.14.14.1]
MAPK12 (102285848): LOW QUALITY PROTEIN: mitogen-activated protein kinase 12 [K04441; EC 2.7.11.24]
CALML6 (102285968): LOW QUALITY PROTEIN: calmodulin-like protein 6 [K02183]
102286095: taurochenodeoxycholic 6 alpha-hydroxylase [K07425; EC 1.14.14.80]
102286123: neuroendocrine secretory protein 55 [K04632]
ADCY4 (102286168): LOW QUALITY PROTEIN: adenylate cyclase type 4 [K08044; EC 4.6.1.1]
PTGER2 (102286394): prostaglandin E2 receptor EP2 subtype [K04259]
PIK3R2 (102286868): phosphatidylinositol 3-kinase regulatory subunit beta [K02649]
102287375: calmodulin [K02183]
GNAQ (102287414): G protein subunit alpha q [K04634]
NGF (102287477): LOW QUALITY PROTEIN: beta-nerve growth factor [K02582]
PRKCH (102287966): protein kinase C eta type [K18051; EC 2.7.11.13]
MAPK11 (106701244): mitogen-activated protein kinase 11 isoform X1 [K04441; EC 2.7.11.24]

## Compounds on the reference map, across all species
ATP; Calcium cation; H+; Diacylglycerol; Arachidonate; Histamine; (-)-Menthol; Ethanol; 3',5'-Cyclic AMP; Prostaglandin E2; Serotonin; (+)-Camphor; (-)-Camphor; Cinnamaldehyde; D-myo-Inositol 1,4,5-trisphosphate; Sodium cation; Leukotriene B4; (15S)-15-Hydroxy-5,8,11-cis-13-trans-eicosatetraenoate; 5(S)-HETE; 12(S)-HPETE; 15(S)-HPETE; Lysophospholipid; Capsaicin; Allicin; Phorbol; Resiniferatoxin; 1,8-Cineole; Anandamide; (5Z,7E,9E,14Z,17Z)-Icosapentaenoate; N-Arachidonyldopamine; 5,6-EET; 8,9-EET; Allyl isothiocyanate; Icilin; 2-Aminoethyl diphenylborinate

Name of this pathway: Inflammatory mediator regulation of TRP channels - Bos mutus (wild yak)
KEGG pathway bom04750
Class: Organismal Systems > Sensory system

The TRP channels that exhibit a unique response to temperature have been given the name thermo-TRPs. Among all thermo- TRP channels, TRPV1-4, TRPM8, and TRPA1 are expressed in subsets of nociceptive dorsal root ganglion (DRG) neuron cell bodies including their peripheral and central projections. These channels can be modulated indirectly by inflammatory mediators such as PGE2, bradykinin, ATP, NGF, and proinflammatory cytokines that are generated during tissue injury. While the noxious heat receptor TRPV1 is sensitized (that is, their excitability can be increased) by post-translational modifications upon activation of G-protein coupled receptors (GPCRs) or tyrosine kinase receptors, the receptors for inflammatory mediators, the same action appears to mainly desensitize TRPM8, the main somatic innocuous cold sensor. This aforementioned sensitization could allow the receptor to become active at body temperature, so it not only contributes toward thermal hypersensitivity but also is possibly a substrate for ongoing persistent pain.

## Related pathways
Arachidonic acid metabolism; MAPK signaling pathway; Calcium signaling pathway
